Organism: Tritonibacter litoralis. Proteins placed by automatic annotation (unreviewed entries).

Sub-pathway: L-leucine from 3-methyl-2-oxobutanoate
Step 1 of 4: 2-isopropylmalate synthase (EC 2.3.3.13). Genes: leuA (GFB49_14745, A0A843YKH9)
  3-methyl-2-oxobutanoate + acetyl-CoA + H2O = (2S)-2-isopropylmalate + CoA + H(+) [RHEA:21524]
Step 2 of 4: 3-isopropylmalate dehydratase (EC 4.2.1.33). Genes: leuD (GFB49_18200, A0A843YLV5), leuC (GFB49_18190, A0A843YME1)
  (2R,3S)-3-isopropylmalate = (2S)-2-isopropylmalate [RHEA:32287]
Step 3 of 4: 3-isopropylmalate dehydrogenase (EC 1.1.1.85). Genes: leuB (GFB49_18215, A0A843YP70)
  (2R,3S)-3-isopropylmalate + NAD(+) = 4-methyl-2-oxopentanoate + CO2 + NADH [RHEA:32271]
Step 4 of 4: branched-chain-amino-acid transaminase (EC 2.6.1.42). Genes: ilvE (GFB49_07565, A0A843YFR2)
  L-leucine + 2-oxoglutarate = 4-methyl-2-oxopentanoate + L-glutamate [RHEA:18321]
  L-valine + 2-oxoglutarate = 3-methyl-2-oxobutanoate + L-glutamate [RHEA:24813]
  L-isoleucine + 2-oxoglutarate = (S)-3-methyl-2-oxopentanoate + L-glutamate [RHEA:24801]

Pathway: L-leucine biosynthesis (amino-acid biosynthesis) in Tritonibacter litoralis.
